# Secondary metabolism > terpenoids > carotenoid biosynthesis > carotenes > zeta-carotene desaturase (ZDS)

Organism: Physcomitrium patens
Source: MapMan bin assignment (PLAZA 5.0)

Genes assigned to this bin (3):
- LOC112277797 (zeta-carotene desaturase, chloroplastic/chromoplastic)
- LOC112292818 (zeta-carotene desaturase, chloroplastic/chromoplastic)
- LOC112294714 (zeta-carotene desaturase, chloroplastic/chromoplastic)

Identifier: 9.1.6.1.4
Parent bin: Secondary metabolism > terpenoids > carotenoid biosynthesis > carotenes
